Transferases: transferring sulfur-containing groups (EC 2.8) in the metabolic network rhea_NEUCR of Neurospora crassa (strain ATCC 24698 / 74-OR23-1A / CBS 708.71 / DSM 1257 / FGSC 987)

- lipoyl synthase: 2 oxidized [2Fe-2S]-[ferredoxin] + [[Fe-S] cluster scaffold protein carrying a second [4Fe-4S](2+) cluster] + N(6)-octanoyl-L-lysyl-[protein] + 2 S-adenosyl-L-methionine <=> 2 reduced [2Fe-2S]-[ferredoxin] + N(6)-[(R)-dihydrolipoyl]-L-lysyl-[protein] + [[Fe-S] cluster scaffold protein] + 2 5'-deoxyadenosine + 2 hydrogen sulfide + 4 Fe(3+) + 2 L-methionine [generic compartment 1]. Genes: NCU00565. EC 2.8.1.8
- molybdopterin synthase: 2 [molybdopterin-synthase sulfur-carrier protein]-C-terminal Gly-Gly + molybdopterin <=> cyclic pyranopterin phosphate + 2 [molybdopterin-synthase sulfur-carrier protein]-C-terminal-Gly-aminoethanethioate + H2O [generic compartment 1]. Genes: NCU03170. EC 2.8.1.12
- molybdenum cofactor sulfurtransferase: L-alanine + thio-Mo-molybdopterin + A + H2O <=> AH2 + Mo-molybdopterin + L-cysteine [generic compartment 1]. Genes: NCU02777. EC 2.8.1.9
